MapMan bin: Protein biosynthesis > organelle machinery > plastidial ribosome biogenesis > small ribosomal subunit proteome > component bS21c or bS21m
Species: Arabidopsis thaliana
Database: MapMan bin assignment (MapMan store resource 532)
Identifier: 17.6.2.3.21
Parent bin: Protein biosynthesis > organelle machinery > plastidial ribosome biogenesis > small ribosomal subunit proteome

Genes assigned to this bin (2):
- AT5G63300 (Ribosomal protein S21 family protein)
- GHS1 (Ribosomal protein S21 family protein)
